Organism: Aquilegia oxysepala
Source: MapMan bin assignment (PLAZA 5.0)

Genes assigned to this bin (2):
- Aqoxy1G01762
- Aqoxy3G04210

MapMan bin: Solute transport > carrier-mediated transport > maltose transporter (MEX)
Identifier: 24.2.14
Parent bin: Solute transport > carrier-mediated transport
